EMBL GEMs Bacteroides faecichinchillae JCM 17102: Methylglyoxal Metabolism
Organism: Bacteroides faecichinchillae JCM 17102
5 reactions and 7 genes.
The model file names no subsystems; reactions are grouped by the subsystem or pathway that their identifiers have in BiGG, VMH, KEGG or MetaCyc, so a group may be only a fragment of its pathway.

- H+ + D-Lactaldehyde + NADH <=> (R)-Propane-1,2-diol + NAD+ in the cytosol. Lacaldehyde reductase (R-propane-1,2-diol forming) (EC 1.1.1.77), encoded by WP_025073905.1.
- Dihydroxyacetone phosphate => Methylglyoxal + Phosphate in the cytosol. Methylglyoxal synthase (EC 4.2.3.3), encoded by WP_025074143.1 or WP_025074471.1 (can also be spontaneous).
- H+ + Methylglyoxal + NADPH => Acetol + NADP+ in the cytosol. Aldose reductase (methylglyoxal) (EC 1.1.1.-), encoded by WP_025075431.1.
- Reduced glutathione + Methylglyoxal => (R)-S-Lactoylglutathione in the cytosol. Lactoylglutathione lyase (EC 4.4.1.5), encoded by WP_025075847.1.
- H2O + (R)-S-Lactoylglutathione => Reduced glutathione + H+ + D-Lactate in the cytosol. Hydroxyacylglutathione hydrolase (EC 3.1.2.6), encoded by WP_025074238.1 or WP_025075860.1.